N(7)-methylguanine-tRNA biosynthesis in Salisediminibacterium halotolerans

Class: tRNA modification. Proteins placed by automatic annotation (unreviewed entries).

Member: tRNA (guanine(46)-N(7))-methyltransferase (EC 2.1.1.33). Genes: trmB (SAMN05444126_11669, A0A1H9UYA5)
  guanosine(46) in tRNA + S-adenosyl-L-methionine = N(7)-methylguanosine(46) in tRNA + S-adenosyl-L-homocysteine [RHEA:42708]
